# Predicted complex ATRNL1-DEFB135-RIMOC1-RNF157 and others
Organism: Homo sapiens
Complex Portal accession: CPX-11930

Components:
- RIMOC1 (RAB7A-interacting MON1-CCZ1 complex subunit 1, UniProt A6NDU8)
- DEFB135 (Beta-defensin 135, UniProt Q30KP9)
- ATRNL1 (Attractin-like protein 1, UniProt Q5VV63)
- TAFA2 (Chemokine-like protein TAFA-2, UniProt Q8N3H0)
- RNF157 (E3 ubiquitin ligase RNF157, UniProt Q96PX1)

hu.MAP: huMAP3_12070.1
Evidence: machine learning method evidence used in automatic assertion (ECO:0008004)